Purine nucleoside salvage in Macrostomum lignano

Class: Purine metabolism. Proteins placed by automatic annotation (unreviewed entries).

Member: purine-nucleoside phosphorylase (EC 2.4.2.1). Genes: A0A1I8HQY0, A0A1I8IK46
  guanosine + phosphate = alpha-D-ribose 1-phosphate + guanine [RHEA:13233]
  inosine + phosphate = alpha-D-ribose 1-phosphate + hypoxanthine [RHEA:27646]
  2'-deoxyguanosine + phosphate = 2-deoxy-alpha-D-ribose 1-phosphate + guanine [RHEA:27738]
  2'-deoxyinosine + phosphate = 2-deoxy-alpha-D-ribose 1-phosphate + hypoxanthine [RHEA:27750]
Member: purine-nucleoside phosphorylase (EC 2.4.2.1). Genes: A0A1I8FJC1, A0A1I8I2I4
  guanosine + phosphate = alpha-D-ribose 1-phosphate + guanine [RHEA:13233]
  inosine + phosphate = alpha-D-ribose 1-phosphate + hypoxanthine [RHEA:27646]
  2'-deoxyinosine + phosphate = 2-deoxy-alpha-D-ribose 1-phosphate + hypoxanthine [RHEA:27750]
  2'-deoxyguanosine + phosphate = 2-deoxy-alpha-D-ribose 1-phosphate + guanine [RHEA:27738]
Member: purine-nucleoside phosphorylase (EC 2.4.2.1). Genes: BOX15_Mlig034412g2 (A0A267FDC9)
  inosine + phosphate = alpha-D-ribose 1-phosphate + hypoxanthine [RHEA:27646]
  guanosine + phosphate = alpha-D-ribose 1-phosphate + guanine [RHEA:13233]
  2'-deoxyguanosine + phosphate = 2-deoxy-alpha-D-ribose 1-phosphate + guanine [RHEA:27738]
  2'-deoxyinosine + phosphate = 2-deoxy-alpha-D-ribose 1-phosphate + hypoxanthine [RHEA:27750]
Other members. Genes: BOX15_Mlig024950g1 (A0A267FVD4), BOX15_Mlig022372g1 (A0A267FVJ8), BOX15_Mlig014621g4 (A0A267H8M0)
